Pathway: Tryptophan metabolism - Azospira inquinata
KEGG pathway aiq00380
Organism: Azospira inquinata (Prokaryotes > Bacteria > Betaproteobacteria > Azospira)
Projected from a reference pathway through KEGG orthologs, so not all of it need apply to this organism.
Class: Metabolism > Amino acid metabolism

Reactions:
2-Oxoadipate => Glutaryl-CoA. 2-Oxoadipate + CoA + NAD+ <=> Glutaryl-CoA + CO2 + NADH + H+ (R01933, EC 1.2.1.-). Catalysed by dihydrolipoyl dehydrogenase: lpdA (Azoinq_13565), lpdA (Azoinq_03660); 2-oxoglutarate dehydrogenase E2 component (dihydrolipoamide succinyltransferase): odhB (Azoinq_13560).
Crotonoyl-CoA => (S)-3-Hydroxybutanoyl-CoA. (S)-3-Hydroxybutanoyl-CoA <=> Crotonoyl-CoA + H2O (R03026, EC 4.2.1.17). Catalysed by enoyl-CoA hydratase: Azoinq_04450; 3-hydroxyacyl-CoA dehydrogenase / enoyl-CoA hydratase / 3-hydroxybutyryl-CoA epimerase: Azoinq_05140.
(S)-3-Hydroxybutanoyl-CoA => Acetoacetyl-CoA. (S)-3-Hydroxybutanoyl-CoA + NAD+ <=> Acetoacetyl-CoA + NADH + H+ (R01975, EC 1.1.1.35). Catalysed by 3-hydroxyacyl-CoA dehydrogenase / enoyl-CoA hydratase / 3-hydroxybutyryl-CoA epimerase: Azoinq_05140.
Acetoacetyl-CoA => Acetyl-CoA. 2 Acetyl-CoA <=> CoA + Acetoacetyl-CoA (R00238, EC 2.3.1.9). Catalysed by acetyl-CoA C-acetyltransferase: Azoinq_05145, Azoinq_06220, Azoinq_07820.

Compounds on the reference map, across all species:
Acetyl-CoA; L-Tryptophan; Anthranilate; 2-Oxoadipate; L-Kynurenine; Indolepyruvate; Acetoacetyl-CoA; Tryptamine; Indole; Glutaryl-CoA; 3-Hydroxyanthranilate; Indole-3-acetaldehyde; 5-Hydroxy-L-tryptophan; Serotonin; Crotonoyl-CoA; Indole-3-acetate; Indole-3-ethanol; N-Acetylserotonin; 7,8-Dihydroxykynurenate; (S)-3-Hydroxybutanoyl-CoA; 7,8-Dihydro-7,8-dihydroxykynurenate; 4-(2-Aminophenyl)-2,4-dioxobutanoate; Melatonin; 4-Hydroxy-2-quinolinecarboxylic acid; 2-Aminophenol; 2-Aminophenoxazin-3-one; N-Acetylisatin; 2-Aminomuconate; N-Acetylindoxyl; Xanthurenic acid; (Indol-3-yl)acetamide; L-Formylkynurenine; 2,3-Dihydroxyindole; Indole-3-acetaldehyde oxime; 3-Indoleacetonitrile; 3-Hydroxy-L-kynurenine; (Indol-3-yl)glycolaldehyde; gamma-Oxalocrotonate; 2-Formylaminobenzaldehyde; Quinolinate; 2-Aminomuconate semialdehyde; 2-Amino-3-carboxymuconate semialdehyde; 5-Hydroxyindoleacetaldehyde; 5-Hydroxyindoleacetate; 3-Hydroxykynurenamine; 4,8-Dihydroxyquinoline; 5-Hydroxykynurenamine; 4,6-Dihydroxyquinoline; Cinnavalininate; 5-(3'-Carboxy-3'-oxopropenyl)-4,6-dihydroxypicolinate; Formyl-N-acetyl-5-methoxykynurenamine; 6-Hydroxymelatonin; 3-Methylindolepyruvate; 4-(2-Amino-3-hydroxyphenyl)-2,4-dioxobutanoate; 5-Hydroxyindolepyruvate; Formyl-5-hydroxykynurenamine; 5-Hydroxy-N-formylkynurenine; 5-Hydroxykynurenine; 4-(2-Amino-5-hydroxyphenyl)-2,4-dioxobutanoate; Formylanthranilate; 5-(2'-Formylethyl)-4,6-dihydroxypicolinate; 5-(2'-Carboxyethyl)-4,6-dihydroxypicolinate; 5-(3'-Carboxy-3'-oxopropyl)-4,6-dihydroxypicolinate; Indoxyl; 5-Methoxytryptamine; 5-Methoxyindoleacetate; 6-Hydroxykynurenate; 8-Methoxykynurenate; 3-Methoxyanthranilate; 5-Hydroxyindoleacetylglycine; 3-Methyldioxyindole; 2-Formaminobenzoylacetate; Glucobrassicin; N-Methylserotonin; N-Methyltryptamine; Skatole; Picolinic acid; Indolylmethylthiohydroximate; Indolylmethyl-desulfoglucosinolate; S-(Indolylmethylthiohydroximoyl)-L-cysteine; N-Hydroxyl-tryptamine; (R)-(Indol-3-yl)lactate; 2-Oxoindole-3-acetate

Related pathways:
Glycolysis / Gluconeogenesis; Benzoate degradation; Phenylalanine, tyrosine and tryptophan biosynthesis; Aminobenzoate degradation; Nicotinate and nicotinamide metabolism
